Nitrogen metabolism in Chryseobacterium polytrichastri DSM 26899
Subsystem of EMBL GEMs Chryseobacterium polytrichastri DSM 26899, a genome-scale metabolic model of Chryseobacterium polytrichastri DSM 26899. It holds 6 reactions and 3 genes.
The model file names no subsystems; reactions are grouped by the subsystem or pathway that their identifiers have in BiGG, VMH, KEGG or MetaCyc, so a group may be only a fragment of its pathway.

1. Allantoinase (ALLTN), EC 3.5.2.5
   Allantoin + H2O => Allantoate + H+  (cytosol)
   Genes: WP_073295885.1

2. GLYCL 2 (GLYCL_2), EC 2.1.2.10
   CO2 + 5,10-Methylenetetrahydrofolate + NADH + Ammonium => Glycine + NAD+ + 5,6,7,8-Tetrahydrofolate  (cytosol)
   Genes: WP_073290277.1

3. Carboxylic acid dissociation (H2CO3D)
   CO2 + H2O <=> Carbonic acid  (cytosol)
   Genes: WP_073292495.1

4. Nitrite Reductase (Ubiquinole-8, periplasm) (NTRIR3pp)
   3 Ubiquinol-8 [cytosol] + 2 H+ [periplasm] + Nitrite [periplasm] => 3 Ubiquinone-8 [cytosol] + 2 H2O [periplasm] + Ammonium [periplasm]

5. Nitrite Reductase (Menaquinole-8, periplasm) (NTRIR4pp)
   3 Menaquinol 8 [cytosol] + 2 H+ [periplasm] + Nitrite [periplasm] => 3 Menaquinone 8 [cytosol] + 2 H2O [periplasm] + Ammonium [periplasm]

6. Ureidoglycolate hydrolase (UGLYCH), EC 3.5.3.19
   2 H+ + H2O + (-)-Ureidoglycolate => CO2 + Glyoxylate + 2 Ammonium  (cytosol)